One subsystem of EMBL GEMs Prevotella paludivivens DSM 17968 JCM 13650, a genome-scale metabolic model of Prevotella paludivivens DSM 17968 JCM 13650: 12 reactions and 10 genes.
The model file names no subsystems; reactions are grouped by the subsystem or pathway that their identifiers have in BiGG, VMH, KEGG or MetaCyc, so a group may be only a fragment of its pathway.

1. 2-dehydro-3-deoxy-phosphogluconate aldolase, EC 4.1.2.55
   2-Dehydro-3-deoxy-D-gluconate 6-phosphate -> Glyceraldehyde 3-phosphate + Pyruvate  (cytosol)
   Genes: WP_025882907.1

2. Transketolase, EC 2.2.1.1
   Alpha-D-Ribose 5-phosphate + D-Xylulose 5-phosphate <-> Glyceraldehyde 3-phosphate + Sedoheptulose 7-phosphate  (cytosol)
   Genes: WP_018464638.1

3. Transketolase, EC 2.2.1.1
   D-Erythrose 4-phosphate + D-Xylulose 5-phosphate <-> D-Fructose 6-phosphate + Glyceraldehyde 3-phosphate  (cytosol)
   Genes: WP_018464638.1

4. Phosphofructokinase (s7p), EC 2.7.1.11
   ATP + Sedoheptulose 7-phosphate -> ADP + H+ + Sedoheptulose 1,7-bisphosphate  (cytosol)
   Genes: WP_018463274.1

5. Sedoheptulose 1,7-bisphosphate D-glyceraldehyde-3-phosphate-lyase, EC 4.1.2.13
   Sedoheptulose 1,7-bisphosphate <-> Dihydroxyacetone phosphate + D-Erythrose 4-phosphate  (cytosol)
   Genes: WP_018463535.1

6. Glucose 6-phosphate dehydrogenase, EC 1.1.1.49
   D-Glucose 6-phosphate + NADP+ <-> 6-phospho-D-glucono-1,5-lactone + H+ + NADPH  (cytosol)
   Genes: WP_018462395.1

7. 6-phosphogluconolactonase, EC 3.1.1.31
   6-phospho-D-glucono-1,5-lactone + H2O -> 6-Phospho-D-gluconate + H+  (cytosol)
   Genes: WP_044067520.1

8. Phosphogluconate dehydrogenase, EC 1.1.1.44
   6-Phospho-D-gluconate + NADP+ -> CO2 + NADPH + D-Ribulose 5-phosphate  (cytosol)
   Genes: WP_044067519.1

9. Ribulose 5-phosphate 3-epimerase, EC 5.1.3.1
   D-Ribulose 5-phosphate <-> D-Xylulose 5-phosphate  (cytosol)
   Genes: WP_018462549.1

10. Ribose-5-phosphate isomerase, EC 5.3.1.6
   Alpha-D-Ribose 5-phosphate <-> D-Ribulose 5-phosphate  (cytosol)
   Genes: WP_018464637.1

11. Glucose 6 phosphate isomerase, EC 5.3.1.9
   D-Glucose 6-phosphate <-> Beta D glucose 6 phosphate  (cytosol)
   Genes: WP_018464539.1

12. Beta-D-Glucose-6-phosphate NADP+ 1-oxoreductase, EC 1.1.1.49
   NADP+ + Beta D glucose 6 phosphate -> 6-phospho-D-glucono-1,5-lactone + H+ + NADPH  (cytosol)
   Genes: WP_018462395.1

Genes: WP_025882907.1, WP_018463535.1, WP_018462395.1, WP_018464539.1, WP_044067519.1, WP_018463274.1, WP_044067520.1, WP_018462549.1, WP_018464637.1, WP_018464638.1

Subsystem: Pentose phosphate pathway